Organism: Adhaeribacter radiodurans. Proteins placed by automatic annotation (unreviewed entries).

Member: UDP-3-O-(3-hydroxymyristoyl)glucosamine N-acyltransferase (EC 2.3.1.191). Genes: lpxD (HUW48_19245, A0A7L7LB17)
  a UDP-3-O-[(3R)-3-hydroxyacyl]-alpha-D-glucosamine + a (3R)-hydroxyacyl-[ACP] = a UDP-2-N,3-O-bis[(3R)-3-hydroxyacyl]-alpha-D-glucosamine + holo-[ACP] + H(+) [RHEA:53836]

Pathway: LPS lipid A biosynthesis (bacterial outer membrane biogenesis) in Adhaeribacter radiodurans.
